Galactose metabolism in Wolfiporia cocos MD-104 SS10

Class: Carbohydrate metabolism. Proteins placed by automatic annotation (unreviewed entries).

Member: galactokinase (EC 2.7.1.6). Genes: WOLCODRAFT_141206 (A0A2H3JNQ3)
  alpha-D-galactose + ATP = alpha-D-galactose 1-phosphate + ADP + H(+) [RHEA:13553]
Member: UDP-glucose--hexose-1-phosphate uridylyltransferase (EC 2.7.7.12). Genes: WOLCODRAFT_115979 (A0A2H3JLZ5)
  alpha-D-galactose 1-phosphate + UDP-alpha-D-glucose = alpha-D-glucose 1-phosphate + UDP-alpha-D-galactose [RHEA:13989]
Member: UDP-glucose 4-epimerase (EC 5.1.3.2). Genes: WOLCODRAFT_22596 (A0A2H3J6E1)
  UDP-alpha-D-glucose = UDP-alpha-D-galactose [RHEA:22168]
